PRPH: predicted functional interactions
Reactome functional interaction network. Organism: Homo sapiens.

- PRPH has a predicted functional interaction (classifier score) with DES (0.88), INA (0.93), KRT16 (0.90), KRT24 (0.94), KRT27 (0.92), KRT3 (0.88), KRT75 (0.94), KRT76 (0.88), VIM (0.88).